A KEGG organism pathway
Organism: Saccharolobus sp. A20 (Prokaryotes > Archaea > Thermoproteota > Saccharolobus)
Projected from a reference pathway through KEGG orthologs, so not all of it need apply to this organism.

Genes:
- BFU36_01250: translation initiation factor IF-2 subunit alpha [K03237]
- BFU36_10595: translation initiation factor IF-2 subunit beta [K03238]
- BFU36_03750: translation initiation factor IF-2 subunit gamma [K03242]
- BFU36_02290: tRNA-Met [K14230]
- BFU36_04385: tRNA-Met [K14230]
- BFU36_04475: tRNA-Met [K14230]
- BFU36_01805: thermosome subunit [K04077; EC 5.6.1.7]
- BFU36_04840: thermosome subunit [K04077; EC 5.6.1.7]
- BFU36_07050: thermosome subunit [K04077; EC 5.6.1.7]

The pathway described above: Integrated stress response (ISR) signaling pathway - Saccharolobus sp. A20
KEGG pathway sula04156
Class: Cellular Processes > Cell growth and death
